Pathway: Exopolysaccharide biosynthesis - Paenibacillus yonginensis
KEGG pathway pyg00543
Organism: Paenibacillus yonginensis (Prokaryotes > Bacteria > Bacilli > Paenibacillus)
Genes are placed on KEGG's reference pathway by orthology. The organism may not use every step.
Class: Metabolism > Glycan biosynthesis and metabolism

[Genes]
* AWM70_17325: UDP-phosphate N-acetylglucosaminyl 1-phosphate transferase [K02851; EC 2.7.8.33, 2.7.8.35]
* AWM70_08855: glycosyl transferase family 1 [K20999]
* AWM70_16715: serine acetyltransferase [K00640; EC 2.3.1.30]
